XMP biosynthesis via de novo pathway in Actinoplanes derwentensis

Class: Purine metabolism. Proteins placed by automatic annotation (unreviewed entries).

Sub-pathway: XMP from IMP
Step 1 of 1: IMP dehydrogenase (EC 1.1.1.205). Genes: guaB (SAMN04489716_6052, A0A1H2CKI4)
  IMP + NAD(+) + H2O = XMP + NADH + H(+) [RHEA:11708]
